A KEGG organism pathway
Organism: Nitrosococcus halophilus (Prokaryotes > Bacteria > other Gammaproteobacteria > Nitrosococcus)
Genes are placed on KEGG's reference pathway by orthology. The organism may not use every step.

Genes
* Nhal_3505: type I secretion outer membrane protein, TolC family [K12340]
* Nhal_0835: secretion protein HlyD family protein [K11003]
* Nhal_0833: ABC transporter related protein [K11004]
* Nhal_3648: general secretion pathway protein D [K02453]
* Nhal_0440: type II secretion system protein [K02455]
* Nhal_0441: general secretion pathway protein G [K02456]
* Nhal_0442: general secretion pathway protein H [K02457]
* Nhal_0443: general secretion pathway protein H [K02458]
* Nhal_3653: general secretion pathway protein J [K02459]
* Nhal_3652: General secretion pathway protein K [K02460]
* Nhal_3651: Fimbrial assembly family protein [K02461]
* Nhal_3650: general secretion pathway protein [K02462]
* Nhal_0439: general secretory pathway protein E [K02454; EC 7.4.2.8]
* Nhal_2359: protein-export membrane protein SecD [K03072]
* Nhal_2360: protein-export membrane protein SecF [K03074]
* Nhal_2372: preprotein translocase, SecE subunit [K03073]
* Nhal_3701: preprotein translocase, SecG subunit [K03075]
* Nhal_2405: preprotein translocase, SecY subunit [K03076]
* Nhal_0870: preprotein translocase, YajC subunit [K03210]
* Nhal_2358: preprotein translocase, YajC subunit [K03210]
* Nhal_3959: 60 kDa inner membrane insertion protein [K03217]
* Nhal_0500: preprotein translocase, SecA subunit [K03070; EC 7.4.2.8]
* Nhal_2202: signal recognition particle-docking protein FtsY [K03110]
* Nhal_0026: protein-export protein SecB [K03071]
* Nhal_0924: signal recognition particle protein [K03106; EC 3.6.5.4]
* Nhal_0049: twin-arginine translocation protein, TatA/E family subunit [K03116]
* Nhal_0048: twin-arginine translocation protein, TatB subunit [K03117]
* Nhal_0047: Sec-independent protein translocase, TatC subunit [K03118]
* Nhal_0828: Serine/threonine protein kinase-related protein [K11912; EC 2.7.11.1]

This pathway is Bacterial secretion system - Nitrosococcus halophilus.
KEGG pathway nhl03070
Class: Environmental Information Processing > Membrane transport

Gram-negative bacteria secrete a wide range of proteins whose functions include biogenesis of organelles, such as pilli and flagella, nutrient acquisition, virulence, and efflux of drugs and other toxins. Six distinct secretion systems have been shown to mediate protein export through the inner and outer membranes of Gram-negative bacteria. These pathways are highly conserved throughout the Gram-negative bacterial species. In Gram-positive bacteria, secreted proteins are commonly translocated across the single membrane by the Sec pathway or the two-arginine (Tat) pathway.
